Pathway: Base excision repair - Rathayibacter oskolensis
KEGG pathway roe03410
Organism: Rathayibacter oskolensis (Prokaryotes > Bacteria > Actinomycetota > Rathayibacter)
Genes are placed on KEGG's reference pathway by orthology. The organism may not use every step.
Class: Genetic Information Processing > Replication and repair

## Genes
Q0F99_03050: DNA-formamidopyrimidine glycosylase family protein [K05522; EC 3.2.2.-, 4.2.99.18]
Q0F99_13935: DNA-formamidopyrimidine glycosylase family protein [K05522; EC 3.2.2.-, 4.2.99.18]
Q0F99_12155: AlkA N-terminal domain-containing protein [K01247; EC 3.2.2.21]
Q0F99_01515: exodeoxyribonuclease III [K01142; EC 3.1.11.2]
Q0F99_08735: exodeoxyribonuclease III [K01142; EC 3.1.11.2]
